CTP biosynthesis via de novo pathway in Hebeloma cylindrosporum

Class: Pyrimidine metabolism. Proteins placed by automatic annotation (unreviewed entries).

Sub-pathway: CTP from UDP
Step 2 of 2: CTP synthase (glutamine hydrolyzing) (EC 6.3.4.2). Genes: M413DRAFT_77936 (A0A0C2XFE6)
  UTP + L-glutamine + ATP + H2O = CTP + L-glutamate + ADP + phosphate + 2 H(+) [RHEA:26426]
